# Aminoacyl-tRNA biosynthesis - Planktomarina temperata
KEGG pathway ptp00970
Organism: Planktomarina temperata (Prokaryotes > Bacteria > Alphaproteobacteria > Planktomarina)
The steps and any description are KEGG's general ones. This genome's genes are matched to them by orthology.
Class: Genetic Information Processing > Translation

[Reactions]
L-Asparaginyl-tRNA(Asn) => L-Aspartyl-tRNA(Asn). L-Asparaginyl-tRNA(Asn) + L-Glutamate + Orthophosphate + ADP <=> L-Aspartyl-tRNA(Asn) + L-Glutamine + ATP + H2O (R04212, EC 6.3.5.6). Catalysed by aspartyl-tRNA(Asn)/glutamyl-tRNA(Gln) amidotransferase subunit A: gatA1 (RCA23_c00540), gatA3 (RCA23_c19230); aspartyl-tRNA(Asn)/glutamyl-tRNA(Gln) amidotransferase subunit B: gatB (RCA23_c10610); aspartyl-tRNA(Asn)/glutamyl-tRNA(Gln) amidotransferase subunit C: gatC (RCA23_c19240).
Glutaminyl-tRNA => L-Glutamyl-tRNA(Gln). Glutaminyl-tRNA + L-Glutamate + Orthophosphate + ADP <=> L-Glutamyl-tRNA(Gln) + L-Glutamine + ATP + H2O (R03905, EC 6.3.5.7). Catalysed by aspartyl-tRNA(Asn)/glutamyl-tRNA(Gln) amidotransferase subunit A: gatA1, gatA3; aspartyl-tRNA(Asn)/glutamyl-tRNA(Gln) amidotransferase subunit B: gatB; aspartyl-tRNA(Asn)/glutamyl-tRNA(Gln) amidotransferase subunit C: gatC.
L-Glutamate => L-Glutamyl-tRNA(Glu). tRNA(Glu) + L-Glutamate + ATP <=> L-Glutamyl-tRNA(Glu) + Diphosphate + AMP (R05578, EC 6.1.1.17). Catalysed by glutamyl-tRNA synthetase: gltX2 (RCA23_c14880), gltX1 (RCA23_c25100).

[Other genes on the map]
trnA1 (RCA23_c14250): tRNA-Ala [K14218]
trnA2 (RCA23_c27400): tRNA-Ala [K14218]
trnA3 (RCA23_c28420): tRNA-Ala [K14218]
trnR1 (RCA23_c00930): tRNA-Arg [K14219]
trnR2 (RCA23_c14980): tRNA-Arg [K14219]
trnR3 (RCA23_c23710): tRNA-Arg [K14219]
trnR4 (RCA23_c26110): tRNA-Arg [K14219]
trnN1 (RCA23_c11900): tRNA-Asn [K14220]
trnN2 (RCA23_c12670): tRNA-Asn [K14220]
trnD1 (RCA23_c14430): tRNA-Asp [K14221]
trnD2 (RCA23_c14440): tRNA-Asp [K14221]
trnC (RCA23_c22180): tRNA-Cys [K14222]
trnQ (RCA23_c25260): tRNA-Gln [K14223]
trnE (RCA23_c21880): tRNA-Glu [K14224]
trnG1 (RCA23_c10200): tRNA-Gly [K14225]
trnG2 (RCA23_c16230): tRNA-Gly [K14225]
trnG3 (RCA23_c27270): tRNA-Gly [K14225]
trnH (RCA23_c09230): tRNA-His [K14226]
trnI1 (RCA23_c27410): tRNA-Ile [K14227]
trnI2 (RCA23_c28430): tRNA-Ile [K14227]
trnL1 (RCA23_c02580): tRNA-Leu [K14228]
trnL2 (RCA23_c04270): tRNA-Leu [K14228]
trnL3 (RCA23_c09870): tRNA-Leu [K14228]
trnL4 (RCA23_c13070): tRNA-Leu [K14228]
trnL5 (RCA23_c18150): tRNA-Leu [K14228]
trnK (RCA23_c00740): tRNA-Lys [K14229]
trnM1 (RCA23_c06410): tRNA-Met [K14230]
trnM2 (RCA23_c13200): tRNA-Met [K14230]
trnM3 (RCA23_c27140): tRNA-Met [K14230]
trnF (RCA23_c03110): tRNA-Phe [K14231]
trnP1 (RCA23_c16780): tRNA-Pro [K14232]
trnP2 (RCA23_c17130): tRNA-Pro [K14232]
trnS1 (RCA23_c10880): tRNA-Ser [K14233]
trnS2 (RCA23_c14140): tRNA-Ser [K14233]
trnS3 (RCA23_c15450): tRNA-Ser [K14233]
trnS4 (RCA23_c24910): tRNA-Ser [K14233]
trnT1 (RCA23_c03200): tRNA-Thr [K14234]
trnT2 (RCA23_c04050): tRNA-Thr [K14234]
trnW (RCA23_c05390): tRNA-Trp [K14235]
trnV1 (RCA23_c09660): tRNA-Val [K14237]
trnV2 (RCA23_c28550): tRNA-Val [K14237]
